D-alanine biosynthesis in Streptococcus pasteurianus ATCC 43144

Class: Amino-acid biosynthesis. Proteins placed by automatic annotation (unreviewed entries).

Sub-pathway: D-alanine from L-alanine
Step 1 of 1: alanine racemase (EC 5.1.1.1). Genes: alr (SGPB_1716, F5X373)
  L-alanine = D-alanine [RHEA:20249]
